# Burkholderia pseudomallei MSHR305

Carbohydrate-active enzymes of this genome, by CAZy family (locus or protein name [GenBank protein]).
Taxonomy ID: 1335307
Lineage: cellular organisms; Bacteria; Pseudomonadati; Pseudomonadota; Betaproteobacteria; Burkholderiales; Burkholderiaceae; Burkholderia; pseudomallei group; Burkholderia pseudomallei
Glycoside Hydrolases (GH) in 42 proteins; GlycosylTransferases (GT) in 75 proteins; Carbohydrate Esterases (CE) in 4 proteins; Auxiliary Activitys (AA) in 4 proteins; Carbohydrate-Binding Modules (CBM) in 13 proteins

GH2 (1): BDL_1394 [AGR72350.1]
GH3 (3): BDL_5009 [AGR69386.1]; BDL_3017 [AGR72187.1]; BDL_551 [AGR71811.1]
GH8 (1): BDL_4932 [AGR68058.1]
GH13 (2): BDL_614 (TreS) [AGR70570.1]; BDL_619 (TreY) [AGR71898.1]
GH15 (1): BDL_927 [AGR71967.1]
GH15+CBM20 (1): BDL_6035 (CgA) [AGR67806.1]
GH16 (1): BDL_217 [AGR71390.1]
GH18+CBM5+CBM5 (1): BDL_287 [AGR71438.1]
GH20 (1): BDL_1480 (ChB) [AGR72854.1]
GH23 (3): BDL_4835 [AGR69903.1]; BDL_2817 [AGR72579.1]; BDL_1726 [AGR73519.1]
GH23+CBM50+CBM50 (1): BDL_671 [AGR71468.1]
GH24 (1): BDL_3279 [AGR70264.1]
GH32 (1): BDL_3770 [AGR69206.1]
GH36 (1): BDL_5536 (fragment) [AGR69140.1]
GH37 (1): BDL_3901 [AGR68123.1]
GH39 (2): BDL_5388 [AGR68655.1]; BDL_491 [AGR71379.1]
GH68 (1): BDL_3771 (LsdA) [AGR67870.1]
GH73 (2): BDL_1710 (FlgJ) [AGR71641.1]; BDL_5997 [AGR68286.1]
GH77 (1): BDL_618 (MalQ) [AGR71166.1]
GH79 (1): BDL_609 [AGR70863.1]
GH87 (1): BDL_795 [AGR73632.1]
GH92 (1): BDL_6050 [AGR68349.1]
GH102 (1): BDL_2370 [AGR72240.1]
GH103 (1): BDL_2930 (MltB) [AGR73087.1]
GH104 (1): BDL_3064 [AGR73091.1]
GH176 (1): BDL_3865 [AGR68664.1]
GHnc (4): BDL_1939 [AGR70583.1]; BDL_4000 [AGR68549.1]; BDL_2099 (RlpA) [AGR72730.1]; BDL_3513 [AGR72906.1]
GHnc+GH13 (1): BDL_613 [AGR73379.1]
GT1 (2): BDL_3764 [AGR70103.1]; BDL_4653 [AGR69812.1]
GT2 (20): BDL_2768 [AGR70979.1]; BDL_5651 [AGR69334.1]; BDL_2778 [AGR72267.1]; BDL_19 [AGR73144.1]; BDL_5727 [AGR70007.1]; BDL_4927 (BcsA) [AGR69350.1]; BDL_908 [AGR73045.1]; BDL_4651 [AGR68694.1]; BDL_2771 [AGR72679.1]; BDL_3969 [AGR67900.1]; BDL_3326 [AGR73040.1]; BDL_3767 [AGR69433.1]; BDL_5635 [AGR68131.1]; BDL_2769 [AGR71722.1]; BDL_3655 [AGR69033.1]; BDL_5230 [AGR67794.1]; BDL_5435 [AGR67925.1]; BDL_3652 [AGR68065.1]; BDL_5722 [AGR69373.1]; BDL_4358 [AGR69871.1]
GT2+GT2 (1): BDL_2770 [AGR73406.1]
GT4 (17): BDL_5718 [AGR68657.1]; BDL_838 [AGR72703.1]; BDL_1398 [AGR73208.1]; BDL_5226 [AGR69026.1]; BDL_1385 [AGR71798.1]; BDL_5227 [AGR70067.1]; BDL_3522 [AGR70702.1]; BDL_910 [AGR73339.1]; BDL_3081 [AGR70503.1]; BDL_2673 [AGR73285.1]; BDL_913 [AGR71601.1]; BDL_5725 [AGR67739.1]; BDL_1401 [AGR73470.1]; BDL_2642 (fragment) [AGR72290.1]; BDL_2063 [AGR72939.1]; BDL_2777 [AGR73287.1]; BDL_2636 (fragment) [AGR73617.1]
GT4+GT4 (1): BDL_5037 [AGR69044.1]
GT9 (7): BDL_2858 (RfaC) [AGR72845.1]; BDL_2781 (RfaC) [AGR72367.1]; BDL_1236 (RfaF) [AGR71375.1]; BDL_5726 [AGR67565.1]; BDL_912 [AGR72490.1]; BDL_909 (fragment) [AGR71177.1]; BDL_5729 [AGR69122.1]
GT19 (1): BDL_3401 (LpxB) [AGR72940.1]
GT20 (2): BDL_994 (OtsA) [AGR71835.1]; BDL_3079 (OtsA) [AGR73225.1]
GT21 (2): BDL_1695 [AGR70772.1]; BDL_3090 [AGR72595.1]
GT28 (1): BDL_2396 (MurG) [AGR71060.1]
GT30 (1): BDL_2783 [AGR71164.1]
GT41 (1): BDL_2053 [AGR71704.1]
GT51 (6): BDL_5782 [AGR68132.1]; BDL_2223 [AGR71388.1]; BDL_6133 [AGR70033.1]; BDL_3445 [AGR71105.1]; BDL_4101 [AGR68843.1]; BDL_2465 (MtgA) [AGR71112.1]
GT60 (1): BDL_5943 [AGR67945.1]
GT83 (1): BDL_22 [AGR72481.1]
GT104 (1): BDL_3020 [AGR73374.1]
GT107+GT107 (1): BDL_2635 (fragment) [AGR73353.1]
GT112 (1): BDL_4802 (TibC) [AGR69111.1]
GT119 (2): BDL_2395 (FtsW) [AGR72900.1]; BDL_1811 (MrdB) [AGR71123.1]
GT121 (1): BDL_911 [AGR71240.1]
GTnc (3): BDL_2672 [AGR70480.1]; BDL_5229 [AGR69480.1]; BDL_3653 (fragment) [AGR68565.1]
GTnc+GT25 (1): BDL_5957 [AGR68488.1]
CE4 (1): BDL_3431 [AGR70240.1]
CE9 (1): BDL_1484 (NagA) [AGR73023.1]
CE11 (2): BDL_2658 [AGR71392.1]; BDL_2403 (LpxC) [AGR70433.1]
AA10 (2): BDL_3719 [AGR68845.1]; BDL_2034 [AGR73199.1]
CBM13+CBM13+AA5 (2): BDL_5001 [AGR69862.1]; BDL_594 (fragment) [AGR70232.1]
CBM48+GH13 (3): BDL_617 (TreZ) [AGR72832.1]; BDL_616 (GlgX) [AGR72310.1]; BDL_615 (GlgB) [AGR70719.1]
CBM50 (5): BDL_5104 [AGR69636.1]; BDL_3527 [AGR71273.1]; BDL_632 [AGR71904.1]; BDL_51 [AGR72001.1]; BDL_4235 [AGR68489.1]